Histidine metabolism - Sphingomonas morindae
KEGG pathway smor00340
Organism: Sphingomonas morindae (Prokaryotes > Bacteria > Alphaproteobacteria > Sphingomonas)
The steps and any description are KEGG's general ones. This genome's genes are matched to them by orthology.
Only part of this genome's gene assignments is listed here.
Class: Metabolism > Amino acid metabolism

[Histidine biosynthesis, PRPP => histidine (module M00026, partly present)]
1. 5-Phospho-alpha-D-ribose 1-diphosphate <=> 1-(5-Phospho-D-ribosyl)-ATP. 1-(5-Phospho-D-ribosyl)-ATP + Diphosphate <=> ATP + 5-Phospho-alpha-D-ribose 1-diphosphate (R01071, EC 2.4.2.17). Catalysed by ATP phosphoribosyltransferase: hisG (LHA26_07390).
2. 1-(5-Phospho-D-ribosyl)-ATP => Phosphoribosyl-AMP. Reaction R04035.
3. Phosphoribosyl-AMP => 5-(5-Phospho-D-ribosylaminoformimino)-1-(5-phosphoribosyl)-imidazole-4-carboxamide. Phosphoribosyl-AMP + H2O <=> 5-(5-Phospho-D-ribosylaminoformimino)-1-(5-phosphoribosyl)-imidazole-4-carboxamide (R04037, EC 3.5.4.19). Catalysed by phosphoribosyl-AMP cyclohydrolase: hisI (LHA26_12770).
4. 5-(5-Phospho-D-ribosylaminoformimino)-1-(5-phosphoribosyl)-imidazole-4-carboxamide <=> N-(5'-Phospho-D-1'-ribulosylformimino)-5-amino-1-(5''-phospho-D-ribosyl)-4-imidazolecarboxamide (R04640, EC 5.3.1.16). Catalysed by phosphoribosylformimino-5-aminoimidazole carboxamide ribotide isomerase: hisA (LHA26_13600).
5. N-(5'-Phospho-D-1'-ribulosylformimino)-5-amino-1-(5''-phospho-D-ribosyl)-4-imidazolecarboxamide => D-erythro-1-(Imidazol-4-yl)glycerol 3-phosphate. N-(5'-Phospho-D-1'-ribulosylformimino)-5-amino-1-(5''-phospho-D-ribosyl)-4-imidazolecarboxamide + L-Glutamine <=> D-erythro-1-(Imidazol-4-yl)glycerol 3-phosphate + 1-(5'-Phosphoribosyl)-5-amino-4-imidazolecarboxamide + L-Glutamate (R04558, EC 4.3.2.10). Catalysed by imidazole glycerol-phosphate synthase subunit HisF: hisF (LHA26_13595); imidazole glycerol-phosphate synthase subunit HisH: hisH (LHA26_13605).
6. D-erythro-1-(Imidazol-4-yl)glycerol 3-phosphate => 3-(Imidazol-4-yl)-2-oxopropyl phosphate. D-erythro-1-(Imidazol-4-yl)glycerol 3-phosphate <=> 3-(Imidazol-4-yl)-2-oxopropyl phosphate + H2O (R03457, EC 4.2.1.19). Catalysed by imidazoleglycerol-phosphate dehydratase: hisB (LHA26_13610).
7. 3-(Imidazol-4-yl)-2-oxopropyl phosphate <=> L-Histidinol phosphate. L-Histidinol phosphate + 2-Oxoglutarate <=> 3-(Imidazol-4-yl)-2-oxopropyl phosphate + L-Glutamate (R03243, EC 2.6.1.9). Catalysed by histidinol-phosphate aminotransferase: hisC (LHA26_13175).
8. L-Histidinol phosphate => L-Histidinol. L-Histidinol phosphate + H2O <=> L-Histidinol + Orthophosphate (R03013, EC 3.1.3.15). Catalysed by histidinol-phosphatase: hisN (LHA26_02410).
9. L-Histidinol => L-Histidinal. L-Histidinol + NAD+ <=> L-Histidinal + NADH + H+ (R03012, EC 1.1.1.23). Catalysed by histidinol dehydrogenase: hisD (LHA26_07385).
10. L-Histidinal => L-Histidine. L-Histidinal + H2O + NAD+ <=> L-Histidine + NADH + H+ (R01163, EC 1.1.1.23). Catalysed by histidinol dehydrogenase: hisD.

[Further reactions]
* L-Glutamate + L-Cysteine => gamma-L-Glutamyl-L-cysteine. ATP + L-Glutamate + L-Cysteine <=> ADP + Orthophosphate + gamma-L-Glutamyl-L-cysteine (R00894, EC 6.3.2.2). Catalysed by glutamate---cysteine ligase: LHA26_05695.
* L-Histidine => Hercynine. L-Histidine + 3 S-Adenosyl-L-methionine + H+ <=> Hercynine + 3 S-Adenosyl-L-homocysteine (R01169, EC 2.1.1.44). Catalysed by L-histidine Nalpha-methyltransferase: egtD (LHA26_07020).
